Organism: Glycine max
Source: PlantRegMap
Method: promoter motif matches that lie in conserved elements or pass the FunTFBS conservation filter

Targets with a functional binding site (FunTFBS) (135):
Glyma.09G098000, Glyma.18G092700, Glyma.17G063600, Glyma.11G252800, Glyma.14G066000, Glyma.17G090300, Glyma.03G175800, Glyma.03G008200, Glyma.12G073200, Glyma.20G221200, Glyma.12G038600, Glyma.11G222600, Glyma.19G204900, Glyma.17G201600, Glyma.16G132100, Glyma.06G155500, Glyma.19G119300, Glyma.14G093200, Glyma.06G201200, Glyma.08G094600, Glyma.04G080200, Glyma.20G177200, Glyma.16G198200, Glyma.06G122600, Glyma.08G329100,
Glyma.06G182000, Glyma.19G193400, Glyma.04G210500, Glyma.11G090400, Glyma.20G216100, Glyma.18G278600, Glyma.05G185900, Glyma.15G097700, Glyma.09G191200, Glyma.06G117700, Glyma.08G247800, Glyma.12G023400, Glyma.04G238000, Glyma.03G025600, Glyma.20G109100, Glyma.02G051900, Glyma.05G051300, Glyma.13G040300, Glyma.02G019200, Glyma.13G215400, Glyma.05G070600, Glyma.15G264100, Glyma.19G246100, Glyma.04G065500, Glyma.12G056500,
Glyma.10G048100, Glyma.11G137100, Glyma.08G018500, Glyma.13G131800, Glyma.10G177200, Glyma.01G210700, Glyma.13G255200, Glyma.07G085700, Glyma.03G119900, Glyma.19G164900, Glyma.15G043200, Glyma.13G146800, Glyma.06G125900, Glyma.05G212100, Glyma.03G017100, Glyma.11G097400, Glyma.05G171600, Glyma.08G084500, Glyma.10G159400, Glyma.09G132500, Glyma.04G033900, Glyma.03G238800, Glyma.04G221700, Glyma.04G074500, Glyma.02G094400,
Glyma.02G217600, Glyma.08G046500, Glyma.06G312200, Glyma.U022000, Glyma.01G192100, Glyma.05G129900, Glyma.01G170700, Glyma.02G132400, Glyma.06G011700, Glyma.06G207200, Glyma.05G133400, Glyma.03G050100, Glyma.09G229900, Glyma.08G084600, Glyma.19G182300, Glyma.08G206700, Glyma.05G037100, Glyma.17G153300, Glyma.11G050000, Glyma.04G057100, Glyma.10G044200, Glyma.15G059600, Glyma.06G114800, Glyma.20G098400, Glyma.09G099000,
Glyma.13G145000, Glyma.12G056600, Glyma.04G012000, Glyma.10G235100, Glyma.10G037100, Glyma.20G102600, Glyma.20G123700, Glyma.01G212800, Glyma.02G250700, Glyma.11G112700, Glyma.08G077400, Glyma.12G212000, Glyma.04G247900, Glyma.14G142100, Glyma.16G179300, Glyma.08G144000, Glyma.06G081900, Glyma.08G190400, Glyma.08G166500, Glyma.07G078200, Glyma.14G181900, Glyma.02G038100, Glyma.04G158100, Glyma.19G229900, Glyma.17G004000,
Glyma.06G162600, Glyma.02G131500, Glyma.05G230700, Glyma.09G112300, Glyma.06G153500, Glyma.06G034100, Glyma.01G205600, Glyma.08G261000, Glyma.06G066900, Glyma.04G020300

Targets with a motif in a conserved element (1028):
Glyma.12G064100 Glyma.19G182100 Glyma.10G229000 Glyma.08G060400 Glyma.13G279500 Glyma.11G175800 Glyma.10G023100 Glyma.17G152400 Glyma.17G127900 Glyma.20G103400 Glyma.10G125000 Glyma.07G048500 Glyma.01G010300 Glyma.13G247200 Glyma.13G145700 Glyma.17G051300 Glyma.16G131000 Glyma.14G153000 Glyma.10G031900 Glyma.14G160600 Glyma.07G212400 Glyma.20G203500 Glyma.15G142000 Glyma.15G121700 Glyma.06G125700
Glyma.03G083000 Glyma.02G131800 Glyma.02G064800 Glyma.05G181000 Glyma.01G010200 Glyma.20G038200 Glyma.19G160600 Glyma.07G021300 Glyma.16G019400 Glyma.06G066000 Glyma.17G168300 Glyma.18G183300 Glyma.17G223200 Glyma.06G174200 Glyma.07G049900 Glyma.17G257400 Glyma.20G186800 Glyma.04G192300 Glyma.06G047900 Glyma.20G235900 Glyma.12G074500 Glyma.04G183300 Glyma.15G143700 Glyma.12G024700 Glyma.11G029000
Glyma.17G212900 Glyma.18G061100 Glyma.13G361400 Glyma.18G212800 Glyma.18G058900 Glyma.06G196200 Glyma.07G199800 Glyma.11G026100 Glyma.13G126500 Glyma.19G238900 Glyma.08G214500 Glyma.10G275900 Glyma.02G267800 Glyma.10G294900 Glyma.11G034300 Glyma.05G105900 Glyma.15G076800 Glyma.02G019400 Glyma.17G223100 Glyma.16G097900 Glyma.02G144200 Glyma.13G021100 Glyma.20G212900 Glyma.20G147600 Glyma.13G084100
Glyma.08G025700 Glyma.12G051900 Glyma.13G135900 Glyma.01G060300 Glyma.08G053800 Glyma.04G223600 Glyma.06G319200 Glyma.07G258200 Glyma.06G027500 Glyma.18G184000 Glyma.11G117100 Glyma.20G201000 Glyma.03G078800 Glyma.04G130300 Glyma.01G013700 Glyma.03G173700 Glyma.02G267500 Glyma.15G265100 Glyma.11G098300 Glyma.16G030000 Glyma.03G193300 Glyma.10G178800 Glyma.18G258800 Glyma.07G188900 Glyma.01G112100
Glyma.10G273000 Glyma.13G011600 Glyma.13G020800 Glyma.02G203200 Glyma.04G087100 Glyma.U038600 Glyma.17G038800 Glyma.04G166200 Glyma.15G009200 Glyma.03G220100 Glyma.09G015900 Glyma.12G059600 Glyma.16G146500 Glyma.12G052000 Glyma.11G251800 Glyma.20G065500 Glyma.16G211500 Glyma.15G254400 Glyma.13G289800 Glyma.05G026700 Glyma.16G029000 Glyma.U034500 Glyma.05G212200 Glyma.08G358300 Glyma.08G304200
Glyma.20G125600 Glyma.06G275400 Glyma.20G230600 Glyma.08G126800 Glyma.04G203300 Glyma.18G033300 Glyma.13G332500 Glyma.15G048600 Glyma.06G113200 Glyma.15G103700 Glyma.02G302600 Glyma.08G355600 Glyma.09G056300 Glyma.18G092200 Glyma.11G071900 Glyma.08G170400 Glyma.15G086600 Glyma.13G191200 Glyma.20G117000 Glyma.11G085900 Glyma.07G210600 Glyma.13G333100 Glyma.02G149700 Glyma.02G274300 Glyma.10G209800
Glyma.06G199500 Glyma.13G305400 Glyma.14G028000 Glyma.16G059100 Glyma.11G212900 Glyma.15G012500 Glyma.20G115800 Glyma.10G058900 Glyma.05G025000 Glyma.02G132500 Glyma.17G243100 Glyma.06G167900 Glyma.04G174400 Glyma.09G087700 Glyma.10G179100 Glyma.15G015300 Glyma.08G021200 Glyma.17G102200 Glyma.04G021000 Glyma.05G024500 Glyma.13G059000 Glyma.08G114700 Glyma.20G097500 Glyma.15G080300 Glyma.09G154700
Glyma.09G187400 Glyma.13G118000 Glyma.02G219400 Glyma.20G158500 Glyma.05G082400 Glyma.06G299100 Glyma.19G174600 Glyma.10G185100 Glyma.07G062200 Glyma.03G234700 Glyma.19G147000 Glyma.20G162000 Glyma.08G180000 Glyma.02G145100 Glyma.16G072100 Glyma.11G081300 Glyma.12G216000 Glyma.17G114000 Glyma.04G164200 Glyma.03G142800 Glyma.11G184100 Glyma.11G060300 Glyma.17G066600 Glyma.01G124000 Glyma.13G240300
Glyma.07G133000 Glyma.16G005200 Glyma.04G208300 Glyma.17G191000 Glyma.10G243800 Glyma.07G092700 Glyma.05G207100 Glyma.14G078600 Glyma.14G102000 Glyma.18G040900 Glyma.15G137800 Glyma.03G239600 Glyma.06G013600 Glyma.01G203100 Glyma.02G190800 Glyma.02G248800 Glyma.06G127200 Glyma.20G150600 Glyma.12G004400 Glyma.19G214500 Glyma.07G152900 Glyma.04G012500 Glyma.14G035400 Glyma.03G192000 Glyma.18G036400
Glyma.15G002900 Glyma.11G154800 Glyma.14G020000 Glyma.04G010500 Glyma.07G050600 Glyma.02G245000 Glyma.12G122700 Glyma.08G308600 Glyma.06G122900 Glyma.20G083500 Glyma.20G174800 Glyma.08G056100 Glyma.17G167000 Glyma.01G001400 Glyma.17G258600 Glyma.12G202500 Glyma.04G051400 Glyma.11G224700 Glyma.04G056400 Glyma.20G221300 Glyma.07G213000 Glyma.10G041600 Glyma.13G141700 Glyma.06G136400 Glyma.15G248200
Glyma.17G195900 Glyma.11G141400 Glyma.03G161700 Glyma.12G237100 Glyma.05G064500 Glyma.01G021900 Glyma.13G232400 Glyma.17G159700 Glyma.17G255000 Glyma.10G274200 Glyma.16G143500 Glyma.07G060500 Glyma.07G207600 Glyma.09G051800 Glyma.13G036600 Glyma.17G036200 Glyma.13G328300 Glyma.18G006700 Glyma.11G105000 Glyma.17G101000 Glyma.15G078600 Glyma.19G012300 Glyma.09G185500 Glyma.10G014400 Glyma.13G147800
Glyma.08G236000 Glyma.04G169400 Glyma.12G082400 Glyma.02G065400 Glyma.12G017200 Glyma.14G090500 Glyma.09G207500 Glyma.18G287300 Glyma.09G217700 Glyma.17G235000 Glyma.08G355900 Glyma.17G102800 Glyma.14G188600 Glyma.20G054300 Glyma.08G283700 Glyma.07G166600 Glyma.15G096100 Glyma.14G015900 Glyma.20G174200 Glyma.16G106600 Glyma.05G050000 Glyma.12G054900 Glyma.02G254400 Glyma.08G035700 Glyma.17G084300
Glyma.09G211400 Glyma.11G061100 Glyma.18G210500 Glyma.11G168100 Glyma.19G232400 Glyma.12G121000 Glyma.07G127300 Glyma.03G201900 Glyma.12G047500 Glyma.08G220500 Glyma.09G168300 Glyma.03G106100 Glyma.14G121900 Glyma.10G217300 Glyma.18G130700 Glyma.07G040400 Glyma.17G168000 Glyma.04G049100 Glyma.07G200900 Glyma.16G219500 Glyma.07G078300 Glyma.09G012400 Glyma.09G086500 Glyma.08G359500 Glyma.13G175500
Glyma.03G206900 Glyma.13G125300 Glyma.14G125700 Glyma.08G006500 Glyma.18G275600 Glyma.05G244100 Glyma.04G081800 Glyma.12G221400 Glyma.13G106000 Glyma.01G152400 Glyma.05G219400 Glyma.07G156200 Glyma.17G021800 Glyma.08G255200 Glyma.15G212000 Glyma.17G146100 Glyma.04G243300 Glyma.13G220500 Glyma.05G074200 Glyma.04G222800 Glyma.12G060200 Glyma.07G202500 Glyma.05G166800 Glyma.13G316800 Glyma.15G172200
Glyma.04G202900 Glyma.13G117900 Glyma.11G106900 Glyma.05G000300 Glyma.17G256800 Glyma.18G101800 Glyma.19G065600 Glyma.20G075900 Glyma.18G133300 Glyma.14G163700 Glyma.09G190600 Glyma.14G058900 Glyma.10G241000 Glyma.19G034500 Glyma.14G049700 Glyma.08G204800 Glyma.01G035300 Glyma.12G017300 Glyma.02G143100 Glyma.04G166300 Glyma.01G037300 Glyma.02G016500 Glyma.08G160800 Glyma.06G088800 Glyma.11G140600
Glyma.19G133900 Glyma.08G023100 Glyma.03G261800 Glyma.06G016100 Glyma.07G189300 Glyma.15G194300 Glyma.15G117000 Glyma.13G266400 Glyma.08G124900 Glyma.10G097800 Glyma.10G236000 Glyma.03G158700 Glyma.11G243400 Glyma.13G370700 Glyma.16G026200 Glyma.17G236700 Glyma.13G075600 Glyma.04G097100 Glyma.18G040200 Glyma.19G182800 Glyma.04G170800 Glyma.13G243200 Glyma.13G010100 Glyma.02G303800 Glyma.05G044200
Glyma.05G232700 Glyma.10G017100 Glyma.02G286900 Glyma.17G147100 Glyma.01G234900 Glyma.02G214300 Glyma.04G209700 Glyma.06G290000 Glyma.13G334400 Glyma.07G132000 Glyma.10G008400 Glyma.19G015500 Glyma.13G366900 Glyma.15G166600 Glyma.08G202600 Glyma.17G165300 Glyma.11G223000 Glyma.19G169700 Glyma.07G190100 Glyma.03G036600 Glyma.12G151300 Glyma.08G329300 Glyma.09G005500 Glyma.17G107000 Glyma.05G064300
Glyma.13G259800 Glyma.14G210600 Glyma.18G037000 Glyma.03G001700 Glyma.13G241700 Glyma.04G249700 Glyma.18G243200 Glyma.08G077600 Glyma.03G234800 Glyma.01G116800 Glyma.01G004600 Glyma.08G008800 Glyma.11G008300 Glyma.17G042100 Glyma.06G150400 Glyma.15G071800 Glyma.15G099000 Glyma.03G082100 Glyma.03G218300 Glyma.15G045600 Glyma.13G243900 Glyma.05G217100 Glyma.18G098900 Glyma.10G045000 Glyma.17G011200
Glyma.04G047200 Glyma.10G067500 Glyma.12G066700 Glyma.16G098700 Glyma.06G157900 Glyma.02G214400 Glyma.03G013200 Glyma.19G079600 Glyma.02G009100 Glyma.03G134900 Glyma.10G249300 Glyma.13G011200 Glyma.09G283000 Glyma.15G077000 Glyma.12G180800 Glyma.07G215200 Glyma.07G060700 Glyma.15G034600 Glyma.19G046800 Glyma.04G031600 Glyma.14G067700 Glyma.17G133400 Glyma.11G132000 Glyma.15G050100 Glyma.06G182800
Glyma.10G221000 Glyma.18G204000 Glyma.16G211300 Glyma.16G030200 Glyma.13G052700 Glyma.07G093700 Glyma.10G244000 Glyma.02G216600 Glyma.04G249400 Glyma.07G133800 Glyma.17G010500 Glyma.11G143400 Glyma.17G090900 Glyma.04G164300 Glyma.08G320200 Glyma.18G142500 Glyma.12G001600 Glyma.09G041500 Glyma.06G055500 Glyma.05G041600 Glyma.11G231600 Glyma.13G118300 Glyma.08G309500 Glyma.19G000200 Glyma.17G119700
Glyma.02G303000 Glyma.13G326900 Glyma.16G096700 Glyma.06G005100 Glyma.18G148600 Glyma.09G122500 Glyma.20G108600 Glyma.10G198300 Glyma.08G330800 Glyma.12G208400 Glyma.04G021800 Glyma.13G304400 Glyma.09G088300 Glyma.12G186900 Glyma.20G164100 Glyma.19G105100 Glyma.13G369100 Glyma.07G193900 Glyma.12G042800 Glyma.08G045800 Glyma.14G162100 Glyma.13G214500 Glyma.03G161600 Glyma.18G035000 Glyma.17G082100
Glyma.06G283600 Glyma.15G187200 Glyma.06G086100 Glyma.20G179800 Glyma.08G238200 Glyma.13G292800 Glyma.12G002000 Glyma.06G018700 Glyma.17G209300 Glyma.17G146200 Glyma.13G217800 Glyma.07G057200 Glyma.16G109900 Glyma.11G155900 Glyma.13G324800 Glyma.09G066200 Glyma.08G188000 Glyma.02G046700 Glyma.19G141700 Glyma.02G104600 Glyma.13G358700 Glyma.04G052200 Glyma.08G290800 Glyma.11G216300 Glyma.16G021400
Glyma.02G142600 Glyma.17G136300 Glyma.18G071000 Glyma.01G133400 Glyma.01G044100 Glyma.14G031800 Glyma.06G094700 Glyma.08G173100 Glyma.13G281300 Glyma.13G041200 Glyma.15G142900 Glyma.15G016300 Glyma.18G206600 Glyma.13G021800 Glyma.13G132100 Glyma.05G210900 Glyma.06G190300 Glyma.01G044200 Glyma.12G066800 Glyma.08G173700 Glyma.13G098100 Glyma.04G104600 Glyma.17G023200 Glyma.10G281000 Glyma.16G029300
Glyma.04G001500 Glyma.08G227700 Glyma.07G136500 Glyma.13G152300 Glyma.08G035800 Glyma.03G173900 Glyma.07G071300 Glyma.17G061600 Glyma.10G009800 Glyma.17G163600 Glyma.04G183400 Glyma.08G025600 Glyma.15G137500 Glyma.04G152800 Glyma.08G240100 Glyma.15G261300 Glyma.20G134400 Glyma.17G074500 Glyma.09G004400 Glyma.12G130000 Glyma.14G196800 Glyma.16G009000 Glyma.09G004300 Glyma.19G033300 Glyma.07G248800
Glyma.15G043600 Glyma.10G127000 Glyma.08G073300 Glyma.02G004600 Glyma.19G200000 Glyma.12G072000 Glyma.13G321600 Glyma.16G221800 Glyma.11G107300 Glyma.15G094900 Glyma.15G227500 Glyma.08G043600 Glyma.03G224400 Glyma.12G197600 Glyma.05G201300 Glyma.13G012100 Glyma.07G031700 Glyma.16G057800 Glyma.14G011500 Glyma.18G262600 Glyma.07G239700 Glyma.19G169800 Glyma.11G209100 Glyma.04G168300 Glyma.13G182600
Glyma.20G201600 Glyma.02G103800 Glyma.12G135000 Glyma.08G335900 Glyma.19G145800 Glyma.13G246100 Glyma.18G278100 Glyma.05G234500 Glyma.07G028800 Glyma.13G111700 Glyma.16G016100 Glyma.09G102000 Glyma.17G032700 Glyma.12G060100 Glyma.08G059900 Glyma.06G024000 Glyma.20G173000 Glyma.14G136800 Glyma.01G230900 Glyma.09G275800 Glyma.07G098200 Glyma.06G059800 Glyma.17G092100 Glyma.09G071400 Glyma.20G087200
Glyma.12G174700 Glyma.14G010400 Glyma.09G254400 Glyma.13G210600 Glyma.19G069200 Glyma.02G057800 Glyma.04G213000 Glyma.07G143100 Glyma.18G043700 Glyma.04G008300 Glyma.04G066400 Glyma.04G127600 Glyma.05G236800 Glyma.04G018400 Glyma.19G095400 Glyma.10G082000 Glyma.13G324900 Glyma.02G306200 Glyma.13G299200 Glyma.05G035700 Glyma.08G033800 Glyma.18G202100 Glyma.16G097000 Glyma.18G266500 Glyma.13G253400
Glyma.08G042000 Glyma.14G106200 Glyma.18G094500 Glyma.04G043100 Glyma.09G189800 Glyma.17G242100 Glyma.05G004800 Glyma.03G263100 Glyma.08G044000 Glyma.03G155100 Glyma.11G063600 Glyma.17G048000 Glyma.02G008400 Glyma.13G012600 Glyma.10G224800 Glyma.13G323200 Glyma.04G005300 Glyma.12G024500 Glyma.11G098700 Glyma.16G116300 Glyma.14G106900 Glyma.04G191700 Glyma.05G183100 Glyma.13G106800 Glyma.09G167900
Glyma.13G321300 Glyma.06G046300 Glyma.05G156600 Glyma.10G261200 Glyma.06G179600 Glyma.05G219300 Glyma.18G044200 Glyma.15G075700 Glyma.04G240300 Glyma.15G037300 Glyma.14G090700 Glyma.17G204700 Glyma.14G218200 Glyma.12G065200 Glyma.15G220900 Glyma.07G069600 Glyma.15G091900 Glyma.02G261700 Glyma.02G245900 Glyma.14G008000 Glyma.20G072000 Glyma.03G167600 Glyma.10G187000 Glyma.06G283400 Glyma.05G175000
Glyma.15G067700 Glyma.17G025500 Glyma.16G217900 Glyma.10G155300 Glyma.02G118500 Glyma.08G309900 Glyma.06G023100 Glyma.01G187800 Glyma.15G098700 Glyma.02G011900 Glyma.17G236000 Glyma.04G228300 Glyma.07G038300 Glyma.07G126800 Glyma.14G219700 Glyma.13G176100 Glyma.02G290900 Glyma.10G146600 Glyma.20G096000 Glyma.19G139000 Glyma.11G115000 Glyma.14G183800 Glyma.09G182600 Glyma.15G250100 Glyma.07G089400
Glyma.19G098600 Glyma.12G030500 Glyma.17G230400 Glyma.07G164600 Glyma.17G027800 Glyma.04G149900 Glyma.17G163800 Glyma.03G258600 Glyma.18G106800 Glyma.15G179400 Glyma.03G060300 Glyma.12G199400 Glyma.13G260000 Glyma.17G094300 Glyma.18G108100 Glyma.12G032400 Glyma.12G033700 Glyma.08G199300 Glyma.04G103300 Glyma.01G179100 Glyma.01G067000 Glyma.18G073600 Glyma.14G093100 Glyma.03G218400 Glyma.13G236400
Glyma.17G151800 Glyma.06G119500 Glyma.19G216900 Glyma.14G062000 Glyma.17G198200 Glyma.08G165900 Glyma.13G166300 Glyma.02G123700 Glyma.20G065900 Glyma.19G091100 Glyma.06G131300 Glyma.03G029300 Glyma.07G136400 Glyma.09G231400 Glyma.03G084300 Glyma.02G019500 Glyma.01G115900 Glyma.12G177500 Glyma.02G078600 Glyma.09G212100 Glyma.13G201500 Glyma.01G231100 Glyma.05G022300 Glyma.15G221600 Glyma.16G053800
Glyma.08G319000 Glyma.10G014700 Glyma.02G228100 Glyma.04G084500 Glyma.07G031200 Glyma.03G201800 Glyma.17G253300 Glyma.11G215700 Glyma.20G049900 Glyma.08G298500 Glyma.12G097200 Glyma.02G030800 Glyma.12G099000 Glyma.13G210700 Glyma.17G139000 Glyma.19G014900 Glyma.02G142500 Glyma.05G025900 Glyma.09G012800 Glyma.05G027700 Glyma.03G137000 Glyma.02G241000 Glyma.04G045600 Glyma.15G117200 Glyma.01G045100
Glyma.14G102200 Glyma.13G202600 Glyma.14G215100 Glyma.12G005200 Glyma.12G065100 Glyma.18G123400 Glyma.17G126700 Glyma.15G253700 Glyma.08G247300 Glyma.16G090500 Glyma.10G210800 Glyma.13G003700 Glyma.11G171400 Glyma.02G150900 Glyma.10G203800 Glyma.12G179300 Glyma.06G284900 Glyma.04G036200 Glyma.16G076800 Glyma.05G219600 Glyma.09G235600 Glyma.10G225400 Glyma.10G102200 Glyma.19G173400 Glyma.13G031300
Glyma.14G015800 Glyma.05G207000 Glyma.14G143000 Glyma.02G013700 Glyma.13G163500 Glyma.18G175300 Glyma.20G162500 Glyma.05G118300 Glyma.02G013900 Glyma.02G152500 Glyma.05G049300 Glyma.18G034600 Glyma.13G093800 Glyma.15G265400 Glyma.14G162300 Glyma.08G156600 Glyma.15G256500 Glyma.18G182400 Glyma.04G149500 Glyma.19G066800 Glyma.02G067900 Glyma.04G076000 Glyma.04G027400 Glyma.11G221000 Glyma.17G131200
Glyma.07G154400 Glyma.16G145300 Glyma.06G012200 Glyma.13G360100 Glyma.12G183000 Glyma.01G130700 Glyma.11G145100 Glyma.03G017200 Glyma.09G218800 Glyma.15G094600 Glyma.10G274000 Glyma.11G170300 Glyma.18G114900 Glyma.04G109500 Glyma.02G255000 Glyma.02G080700 Glyma.06G001600 Glyma.18G263000 Glyma.13G209200 Glyma.15G175700 Glyma.10G012400 Glyma.09G081400 Glyma.19G262200 Glyma.05G101300 Glyma.09G183500
Glyma.18G238600 Glyma.04G218900 Glyma.05G237500 Glyma.06G142500 Glyma.13G237700 Glyma.03G162700 Glyma.13G215000 Glyma.13G329200 Glyma.19G215200 Glyma.16G075400 Glyma.06G069300 Glyma.02G250200 Glyma.03G264000 Glyma.05G053900 Glyma.06G153200 Glyma.12G067800 Glyma.19G027300 Glyma.12G030000 Glyma.15G085300 Glyma.12G149100 Glyma.13G046200 Glyma.04G228600 Glyma.08G140900 Glyma.15G217800 Glyma.12G030400
Glyma.09G198300 Glyma.02G282500 Glyma.13G078400 Glyma.07G127200 Glyma.04G228400 Glyma.05G096800 Glyma.12G170100 Glyma.14G066400 Glyma.14G215200 Glyma.16G111300 Glyma.10G243500 Glyma.01G225800 Glyma.17G006200 Glyma.18G062600 Glyma.18G285700 Glyma.13G265000 Glyma.13G052100 Glyma.03G143900 Glyma.05G104300 Glyma.01G009300 Glyma.10G051900 Glyma.17G123200 Glyma.19G076500 Glyma.04G048800 Glyma.19G046600
Glyma.13G285500 Glyma.05G144800 Glyma.07G042400 Glyma.20G184500 Glyma.02G150200 Glyma.16G035700 Glyma.10G227800 Glyma.04G243800 Glyma.07G159100 Glyma.02G284700 Glyma.11G072400 Glyma.19G065700 Glyma.02G079200 Glyma.01G234600 Glyma.09G210900 Glyma.10G189900 Glyma.16G129600 Glyma.03G073800 Glyma.06G142900 Glyma.08G262400 Glyma.16G220600 Glyma.11G075500 Glyma.15G061500 Glyma.19G257200 Glyma.07G254800
Glyma.10G198500 Glyma.06G114000 Glyma.12G004500 Glyma.07G087100 Glyma.20G122200 Glyma.03G009800 Glyma.03G051200 Glyma.04G226700 Glyma.04G092700 Glyma.06G077200 Glyma.05G035200 Glyma.18G030400 Glyma.07G060400 Glyma.09G232100 Glyma.13G367000 Glyma.13G094500 Glyma.14G056200 Glyma.18G075600 Glyma.12G174800 Glyma.08G292700 Glyma.17G117300 Glyma.01G141900 Glyma.17G258700 Glyma.18G117100 Glyma.02G297800
Glyma.13G022700 Glyma.17G125500 Glyma.15G228000 Glyma.06G136500 Glyma.06G201500 Glyma.16G217700 Glyma.15G132500 Glyma.13G217500 Glyma.18G296900 Glyma.17G100200 Glyma.04G238200 Glyma.03G228500 Glyma.15G168100 Glyma.12G122600 Glyma.07G251100 Glyma.01G148900 Glyma.13G357300 Glyma.05G169400 Glyma.15G077300 Glyma.08G333200 Glyma.03G220000 Glyma.06G237400 Glyma.13G280000 Glyma.07G019700 Glyma.13G253500
Glyma.09G037800 Glyma.13G209100 Glyma.19G027400

Regulon: Glyma.02G058800 targets
